Organism: Colletotrichum asianum. Proteins placed by automatic annotation (unreviewed entries).

Sub-pathway: prephenate from chorismate
Step 1 of 1: chorismate mutase (EC 5.4.99.5). Genes: GQ607_003601 (A0A8H3WNZ3)
  chorismate = prephenate [RHEA:13897]

Pathway: prephenate biosynthesis (metabolic intermediate biosynthesis) in Colletotrichum asianum.
